Organism: Enterococcus saigonensis. Proteins placed by automatic annotation (unreviewed entries).

Member: glycerol-3-phosphate dehydrogenase [NAD(P)(+)] (EC 1.1.1.94); glycerol-3-phosphate dehydrogenase (NAD(+)) (EC 1.1.1.8). Genes: gpsA2 (EsVE80_08840, A0A679IL07)
  sn-glycerol 3-phosphate + NAD(+) = dihydroxyacetone phosphate + NADH + H(+) [RHEA:11092]
  sn-glycerol 3-phosphate + NADP(+) = dihydroxyacetone phosphate + NADPH + H(+) [RHEA:11096]

Pathway: glycerophospholipid metabolism (membrane lipid metabolism) in Enterococcus saigonensis.
